MapMan bin: Cell wall organisation > lignin > monolignol conjugation and polymerization > lignin laccase
Species: Oryza sativa Kitaake
Database: MapMan bin assignment (PLAZA 5.0)
Identifier: 21.6.2.2
Parent bin: Cell wall organisation > lignin > monolignol conjugation and polymerization

Genes assigned to this bin (7):
- OsKitaake01g395700
- OsKitaake01g395800
- OsKitaake03g126700
- OsKitaake05g186100
- OsKitaake05g186300
- OsKitaake05g186400
- OsKitaake11g244900
